Pentose phosphate pathway in Hymenobacter luteus

Class: Carbohydrate degradation. Proteins placed by automatic annotation (unreviewed entries).

Sub-pathway: D-glyceraldehyde 3-phosphate and beta-D-fructose 6-phosphate from D-ribose 5-phosphate and D-xylulose 5-phosphate (non-oxidative stage)
Step 2 of 3: transaldolase (EC 2.2.1.2). Genes: tal (HNQ93_001303, A0A7W9SYW5), tal (HNQ93_002770, A0A7W9T2R7)
  D-sedoheptulose 7-phosphate + D-glyceraldehyde 3-phosphate = D-erythrose 4-phosphate + beta-D-fructose 6-phosphate [RHEA:17053]

Sub-pathway: D-ribulose 5-phosphate from D-glucose 6-phosphate (oxidative stage)
Step 1 of 3: glucose-6-phosphate dehydrogenase (NADP(+)) (EC 1.1.1.49); glucose-6-phosphate dehydrogenase [NAD(P)(+)] (EC 1.1.1.363). Genes: zwf (HNQ93_001363, A0A7W9SYZ9)
  D-glucose 6-phosphate + NADP(+) = 6-phospho-D-glucono-1,5-lactone + NADPH + H(+) [RHEA:15841]
Step 2 of 3: 6-phosphogluconolactonase (EC 3.1.1.31). Genes: pgl (HNQ93_001364, A0A7W9T0N1)
  6-phospho-D-glucono-1,5-lactone + H2O = 6-phospho-D-gluconate + H(+) [RHEA:12556]
Step 3 of 3: phosphogluconate dehydrogenase (NADP(+)-dependent, decarboxylating) (EC 1.1.1.44). Genes: HNQ93_001361 (A0A7W9T028)
  6-phospho-D-gluconate + NADP(+) = D-ribulose 5-phosphate + CO2 + NADPH [RHEA:10116]
